Pathway: Ribosome biogenesis in eukaryotes - Anopheles gambiae (malaria mosquito)
KEGG pathway aga03008
Organism: Anopheles gambiae (malaria mosquito) (Eukaryotes > Animals > Insects > Diptera)
The steps and any description are KEGG's general ones. This genome's genes are matched to them by orthology.
Class: Genetic Information Processing > Translation

Genes:
CkIIalpha (1276254): casein kinase II subunit alpha [K03097; EC 2.7.11.1]
Mat89Ba (1278811): nucleolar protein 6 [K14544]
1281517: ribosomal RNA-processing protein 7 homolog A [K14545]
l(3)72Dn (1276765): U3 small nucleolar RNA-associated protein 4 homolog [K14548]
1281352: U3 small nucleolar RNA-associated protein 15 homolog [K14549]
l(2)k09022 (1279964): HEAT repeat-containing protein 1 homolog [K14550]
l(2)05287 (1278003): WD repeat-containing protein 75 [K14552]
1274698: WD repeat-containing protein 36 [K14554]
1278989: transducin beta-like protein 3 [K14555]
1282020: WD repeat-containing protein 3 [K14556]
1277550: U3 small nucleolar RNA-associated protein 6 homolog [K14557]
1272494: periodic tryptophan protein 2 homolog [K14558]
1279850: U3 small nucleolar ribonucleoprotein protein MPP10 [K14559]
1276982: U3 small nucleolar ribonucleoprotein protein IMP3 [K14560]
1269477: U3 small nucleolar ribonucleoprotein protein IMP4 [K14561]
Fib (1270682): rRNA 2'-O-methyltransferase fibrillarin [K14563; EC 2.1.1.-]
Nop56 (1281050): nucleolar protein 56 [K14564]
nop5 (1269383): nucleolar protein 58 [K14565]
hoip (1277799): NHP2-like protein 1 homolog [K12845]
Nop60B (1278486): H/ACA ribonucleoprotein complex subunit 4 [K11131; EC 5.4.99.-]
NHP2 (1280481): H/ACA ribonucleoprotein complex subunit 2-like protein [K11129]
1281648: probable H/ACA ribonucleoprotein complex subunit 1 [K11128]
Nop10 (1274830): H/ACA ribonucleoprotein complex subunit 3 [K11130]
Bka (1271407): rRNA-processing protein FCF1 homolog [K14566]
1274296: U3 small nucleolar RNA-associated protein 14 homolog A [K14567]
drosha (1277864): ribonuclease 3 [K03685; EC 3.1.26.3]
1273153: ribosomal RNA small subunit methyltransferase NEP1 [K14568; EC 2.1.1.260]
1276538: ribosome biogenesis protein BMS1 homolog [K14569]
l(1)G0020 (1275230): RNA cytidine acetyltransferase [K14521; EC 2.3.1.-]
Rtc1 (1275239): probable RNA 3'-terminal phosphate cyclase-like protein [K11108]
Pop5 (1276628): uncharacterized protein LOC1276628 [K03537; EC 3.1.26.5]
Rpp25 (1269864): ribonuclease P protein subunit p25-like protein [K14525; EC 3.1.26.5]
Rpp20 (3290606): ribonuclease P protein subunit p20 [K14527; EC 3.1.26.5]
Rpp30 (1277497): ribonuclease P protein subunit p30 [K03539; EC 3.1.26.5]
1272435: ribonuclease P protein subunit p40 isoform X1 [K14530; EC 3.1.26.5]
Rexo5 (1276106): uncharacterized protein LOC1276106 [K14570; EC 3.1.-.-]
1271583: RNA exonuclease 1 homolog [K14570; EC 3.1.-.-]
1278466: probable oligoribonuclease [K13288; EC 3.1.-.-]
pcm (1274572): 5'-3' exoribonuclease 1 [K12618; EC 3.1.13.-]
Rat1 (1270887): 5'-3' exoribonuclease 2 homolog [K12619; EC 3.1.13.-]
Non1 (1270051): nucleolar GTP-binding protein 1 [K06943]
Ns2 (1270625): nucleolar GTP-binding protein 2 [K14537]
Ns1 (1274659): guanine nucleotide-binding protein-like 3 homolog [K14538]
smid (1276867): nuclear valosin-containing protein-like isoform X1 [K14571]
1269794: midasin [K14572]
1270862: RNA-binding protein NOB1 [K11883]
Ran (1269534): GTP-binding nuclear protein Ran [K07936]
emb (1279344): exportin-1 [K14290]
Nmd3 (1276076): 60S ribosomal export protein NMD3 [K07562]
nxf2 (1281117): nuclear RNA export factor 2 isoform X2 [K14284]
sbr (1269364): nuclear RNA export factor 1 [K14284]
Nxt1 (1277746): NTF2-related export protein [K14285]
eIF6 (1281798): eukaryotic translation initiation factor 6 [K03264]
Sbds (3291609): ribosome maturation protein SBDS [K14574]
1272951: elongation factor-like GTPase 1 [K14536; EC 3.6.5.-]
Ns3 (1278372): large subunit GTPase 1 homolog [K14539; EC 3.6.1.-]
4397685: ATPase family gene 2 protein homolog A [K14575]
Ak6 (1271986): adenylate kinase isoenzyme 6 homolog [K18532; EC 2.7.4.3]
RIOK1 (1280556): serine/threonine-protein kinase RIO1 [K07178; EC 2.7.11.1]
RIOK2 (1281653): uncharacterized protein LOC1281653 [K07179; EC 2.7.11.1]
